Pathway: Coronavirus disease - COVID-19 - Cervus canadensis (wapiti) (part 1 of 2)
KEGG pathway ccad05171
Organism: Cervus canadensis (wapiti) (Eukaryotes > Animals > Mammals > Artiodactyla)
The steps and any description are KEGG's general ones. This genome's genes are matched to them by orthology.
Class: Human Diseases > Infectious disease: viral

Coronavirus disease of 2019 (COVID-19) is a highly contagious respiratory infection that is caused by the severe acute respiratory syndrome coronavirus 2 (SARS-CoV-2). SARS-CoV-2 infects alveolar epithelial cells [mainly alveolar epithelial type 2 (AEC2) cells] through the angiotensin-converting enzyme 2 (ACE2) receptor. Upon the occupancy of ACE2 by SARS-CoV-2, the increased serum level of free Angiotensin II (Ang II) due to a reduction of ACE2-mediated degradation promotes activation of the NF-kappa B pathway via Ang II type 1 receptor (AT1R), followed by  interleukin-6 (IL-6) production. SARS-CoV-2 also activates the innate immune system; macrophage stimulation triggers the overproduction of pro-inflammatory cytokines, including IL-6, and the "cytokine storm", which results in systemic inflammatory response syndrome and multiple organ failure. The combined effects of complement activation, dysregulated neutrophilia, endothelial injury, and hypercoagulability appear to be intertwined to drive the severe features of COVID-19.

Interactions and regulation (reference wiring, genes placed by orthology):
- Key: -> activation, -| inhibition, => induced expression, =| repressed expression, --- binding, -+- dissociation, ..> indirect effect, -/- lost interaction, ... state change.
- Angiotensin II -> AGTR1
- ACE2 -/- Angiotensin (1-7)
- Angiotensin (1-7) -/- MAS1
- CYBB -> Superoxide/Hydrogen peroxide
- Superoxide/Hydrogen peroxide -> NFKB1/RELA
- NFKB1/RELA => TNF; IL6; IL1B; IL12A/IL12B; 122450308 [MMP3]; 122449754 [MMP1]/122450309 [MMP1]; 122449214 [CCL2]; CXCL8/122428482 [IL8]
- TNF -> TNFRSF1A
- TNFRSF1A -> NFKBIA/NFKBIB (indirect effect)
- HBEGF -> EGFR
- ADAM17 -> TNF; HBEGF; IL6R
- RNA -/- the complex of RPS2 group (RPS2, RPS3, RPS3A, RPS4X, RPS5, RPS6, RPS7, RPS8, RPS9, RPS10, RPS11, RPS12, RPS13, RPS14, RPS15, RPS15A, RPS16, RPS17, RPS18, RPS19, RPS20, RPS21, RPS23, RPS24, RPS25, RPS26, RPS27, RPS27L, RPS27A, RPS28, RPS29, FAU, RPSA, 122452013 [RP-S2e], 122420398 [RP-S3e], 122434981 [RP-S3e], 122455088 [RP-S3e], 122420239 [RP-S3Ae], 122421587 [RP-S3Ae], 122422847 [RP-S3Ae], 122425815 [RP-S3Ae], 122448722 [RP-S3Ae], 122429783 [RP-S4e], 122429871 [RP-S4e], 122451749 [RP-S4e], 122421346 [RP-S6e], 122423142 [RP-S6e], 122425446 [RP-S6e], 122425560 [RP-S6e], 122425744 [RP-S6e], 122433037 [RP-S6e], 122434130 [RP-S6e], 122439570 [RP-S6e], 122439586 [RP-S6e], 122440004 [RP-S6e], 122444818 [RP-S6e], 122447131 [RP-S6e], 122453193 [RP-S6e], 122454463 [RP-S6e], 122425819 [RP-S7e], 122443018 [RP-S7e], 122421982 [RP-S10e], 122443571 [RP-S10e], 122428407 [RP-S11e], 122440070 [RP-S11e], 122431858 [RP-S12e], 122445198 [RP-S12e], 122440490 [RP-S13e], 122434862 [RP-S15e], 122427089 [RP-S15Ae], 122427708 [RP-S15Ae], 122432243 [RP-S15Ae], 122437059 [RP-S15Ae], 122437246 [RP-S15Ae], 122439322 [RP-S15Ae], 122439643 [RP-S15Ae], 122442446 [RP-S15Ae], 122444690 [RP-S15Ae], 122445297 [RP-S15Ae], 122446605 [RP-S15Ae], 122448561 [RP-S15Ae], 122438548 [RP-S16e], 122426225 [RP-S17e], 122444894 [RP-S19e], 122422260 [RP-S20e], 122426369 [RP-S20e], 122433524 [RP-S20e], 122436693 [RP-S20e], 122438650 [RP-S20e], 122440447 [RP-S20e], 122450087 [RP-S20e], 122450089 [RP-S20e], 122451106 [RP-S20e], 122452322 [RP-S20e], 122454438 [RP-S20e], 122441802 [RP-S21e], 122426729 [RP-S23e], 122433272 [RP-S23e], 122442602 [RP-S23e], 122447236 [RP-S23e], 122420295 [RP-S24e], 122422137 [RP-S24e], 122427261 [RP-S24e], 122442075 [RP-S24e], 122444832 [RP-S24e], 122450248 [RP-S24e], 122420218 [RP-S25e], 122423957 [RP-S25e], 122425366 [RP-S25e], 122437744 [RP-S25e], 122439372 [RP-S25e], 122443512 [RP-S25e], 122443707 [RP-S25e], 122445139 [RP-S25e], 122452450 [RP-S25e], 122455237 [RP-S25e], 122420221 [RP-S26e], 122422367 [RP-S26e], 122441901 [RP-S26e], 122420695 [RP-S27e], 122421999 [RP-S27e], 122422151 [RP-S27e], 122424979 [RP-S27e], 122427978 [RP-S27e], 122428289 [RP-S27e], 122429501 [RP-S27e], 122429761 [RP-S27e], 122431836 [RP-S27e], 122434614 [RP-S27e], 122434672 [RP-S27e], 122434722 [RP-S27e], 122437234 [RP-S27e], 122439298 [RP-S27e], 122440153 [RP-S27e], 122446396 [RP-S27e], 122449751 [RP-S27e], 122451511 [RP-S27e], 122453118 [RP-S27e], 122453164 [RP-S27e], 122428761 [RP-S27Ae], 122435279 [RP-S27Ae], 122431251 [RP-S28e], 122431704 [RP-S28e], 122446367 [RP-S28e], 122420370 [RP-S29e], 122420809 [RP-S29e], 122425026 [RP-S29e], 122425755 [RP-S29e], 122426878 [RP-S29e], 122428190 [RP-S29e], 122433025 [RP-S29e], 122439341 [RP-S29e], 122439351 [RP-S29e], 122439623 [RP-S29e], 122445289 [RP-S29e], 122448725 [RP-S29e], 122450798 [RP-S29e], 122453928 [RP-S29e], 122420805 [RP-S30e], 122420877 [RP-S30e], 122421117 [RP-S30e], 122423496 [RP-S30e], 122436984 [RP-S30e], 122444013 [RP-SAe]) + RPL3 group (RPL3, RPL3L, RPL4, RPL5, RPL6, RPL7, RPL7A, RPL9, RPL10, RPL10A, RPL11, RPL12, RPL13, RPL13A, RPL14, RPL15, RPL18, RPL18A, RPL21, RPL22L1, RPL22, RPL23A, RPL24, RSL24D1, RPL26, RPL26L1, RPL27, RPL27A, RPL28, RPL29, RPL30, RPL31, RPL32, RPL34, RPL35, RPL35A, RPL36, RPL37, RPL37A, RPL38, RPL39, UBA52, RPL36AL, RPLP0, RPLP1, RPLP2, 122434456 [RP-L3e], 122443341 [RP-L3e], 122420808 [RP-L4e], 122436805 [RP-L4e], 122448632 [RP-L4e], 122451156 [RP-L4e], 122427512 [RP-L5e], 122423850 [RP-L6e], 122443472 [RP-L6e], 122444146 [RP-L6e], 122444839 [RP-L6e], 122447341 [RP-L6e], 122447542 [RP-L6e], 122450238 [RP-L6e], 122421588 [RP-L7e], 122424583 [RP-L7e], 122438511 [RP-L7e], 122441578 [RP-L7e], 122444671 [RP-L7e], 122447413 [RP-L7e], 122449211 [RP-L7e], 122453369 [RP-L7e], 122430898 [RP-L7Ae], 122447660 [RP-L7Ae], 122449450 [RP-L7Ae], 122450318 [RP-L7Ae], 122455329 [RP-L7Ae], 122419776 [RP-L9e], 122439793 [RP-L9e], 122445110 [RP-L9e], 122451673 [RP-L9e], 122420685 [RP-L10e], 122421461 [RP-L10e], 122422707 [RP-L10e], 122423218 [RP-L10e], 122423441 [RP-L10e], 122426861 [RP-L10e], 122428342 [RP-L10e], 122428863 [RP-L10e], 122429552 [RP-L10e], 122429614 [RP-L10e], 122444116 [RP-L10e], 122444785 [RP-L10e], 122445101 [RP-L10e], 122445587 [RP-L10e], 122447821 [RP-L10e], 122450939 [RP-L10e], 122451081 [RP-L10e], 122451124 [RP-L10e], 122453100 [RP-L10e], 122423662 [RP-L11e], 122425386 [RP-L12e], 122426273 [RP-L12e], 122430512 [RP-L12e], 122432838 [RP-L12e], 122432840 [RP-L12e], 122433080 [RP-L12e], 122435417 [RP-L12e], 122435534 [RP-L12e], 122438331 [RP-L12e], 122440058 [RP-L12e], 122440680 [RP-L12e], 122442310 [RP-L12e], 122442327 [RP-L12e], 122446518 [RP-L12e], 122447208 [RP-L12e], 122447825 [RP-L12e], 122448120 [RP-L12e], 122453222 [RP-L12e], 122454740 [RP-L12e], 122451145 [RP-L13e], 122426690 [RP-L14e], 122439185 [RP-L14e], 122434852 [RP-L15e], 122422360 [RP-L17e], 122425556 [RP-L17e], 122425583 [RP-L17e], 122425588 [RP-L17e], 122426326 [RP-L17e], 122426404 [RP-L17e], 122428151 [RP-L17e], 122429666 [RP-L17e], 122430502 [RP-L17e], 122430871 [RP-L17e], 122431065 [RP-L17e], 122432250 [RP-L17e], 122437739 [RP-L17e], 122439470 [RP-L17e], 122440480 [RP-L17e], 122441709 [RP-L17e], 122443184 [RP-L17e], 122445504 [RP-L17e], 122450043 [RP-L17e], 122450587 [RP-L17e], 122453860 [RP-L17e], 122454256 [RP-L17e], 122455300 [RP-L17e], 122422784 [RP-L19e], 122434165 [RP-L19e], 122451787 [RP-L19e], 122428215 [RP-L21e], 122431427 [RP-L21e], 122433809 [RP-L21e], 122436684 [RP-L21e], 122447370 [RP-L21e], 122449607 [RP-L21e], 122423897 [RP-L22e], 122429983 [RP-L22e], 122440103 [RP-L22e], 122451070 [RP-L22e], 122429778 [RP-L23e], 122434069 [RP-L23e], 122420081 [RP-L23Ae], 122421458 [RP-L23Ae], 122426103 [RP-L23Ae], 122427591 [RP-L23Ae], 122436931 [RP-L23Ae], 122437062 [RP-L23Ae], 122438408 [RP-L23Ae], 122439863 [RP-L23Ae], 122439894 [RP-L23Ae], 122442655 [RP-L23Ae], 122446359 [RP-L23Ae], 122448982 [RP-L23Ae], 122451157 [RP-L23Ae], 122453013 [RP-L23Ae], 122453318 [RP-L23Ae], 122453345 [RP-L23Ae], 122453996 [RP-L23Ae], 122454746 [RP-L23Ae], 122442040 [RP-L24e], 122423396 [RP-L26e], 122424993 [RP-L26e], 122427785 [RP-L26e], 122431700 [RP-L26e], 122435711 [RP-L26e], 122437750 [RP-L26e], 122451472 [RP-L26e], 122452478 [RP-L26e], 122455253 [RP-L26e], 122438383 [RP-L27e], 122441576 [RP-L27e], 122438589 [RP-L27Ae], 122451192 [RP-L27Ae], 122420998 [RP-L28e], 122430937 [RP-L29e], 122425021 [RP-L30e], 122426618 [RP-L30e], 122452198 [RP-L30e], 122455254 [RP-L30e], 122426390 [RP-L31e], 122429560 [RP-L31e], 122435425 [RP-L31e], 122435491 [RP-L31e], 122438911 [RP-L31e], 122445325 [RP-L31e], 122447929 [RP-L31e], 122435412 [RP-L32e], 122447318 [RP-L32e], 122453603 [RP-L32e], 122420377 [RP-L34e], 122434346 [RP-L34e], 122437256 [RP-L34e], 122453171 [RP-L34e], 122436997 [RP-L35e], 122444774 [RP-L35e], 122423567 [RP-L35Ae], 122425346 [RP-L35Ae], 122425347 [RP-L35Ae], 122454523 [RP-L35Ae], 122454540 [RP-L35Ae], 122428764 [RP-L36e], 122435548 [RP-L36e], 122439670 [RP-L36e], 122449570 [RP-L37e], 122450359 [RP-L37e], 122422153 [RP-L37Ae], 122437926 [RP-L37Ae], 122439641 [RP-L37Ae], 122443818 [RP-L37Ae], 122450246 [RP-L37Ae], 122452179 [RP-L37Ae], 122452282 [RP-L37Ae], 122448463 [RP-L38e], 122421914 [RP-L39e], 122423056 [RP-L39e], 122425757 [RP-L39e], 122425796 [RP-L39e], 122428224 [RP-L39e], 122429370 [RP-L39e], 122429628 [RP-L39e], 122434816 [RP-L39e], 122447077 [RP-L39e], 122447930 [RP-L39e], 122448514 [RP-L39e], 122448649 [RP-L39e], 122449632 [RP-L39e], 122449689 [RP-L39e], 122449948 [RP-L39e], 122448710 [RP-L40e], 122450401 [RP-L40e], 122435289 [RP-L44e], 122436738 [RP-L44e], 122446189 [RP-L44e], 122449240 [RP-L44e], 122453553 [RP-L44e], 122420564 [RP-LP1], 122420690 [RP-LP1], 122422190 [RP-LP1], 122428908 [RP-LP1], 122432599 [RP-LP1], 122433340 [RP-LP1], 122434013 [RP-LP1], 122434786 [RP-LP1], 122434817 [RP-LP1], 122435166 [RP-LP1], 122441834 [RP-LP1], 122444168 [RP-LP1], 122445569 [RP-LP1], 122446212 [RP-LP1], 122452835 [RP-LP1], 122435644 [RP-LP2])
- IL6 -> IL6R
- IL6R -> IL6ST
- IL6ST -> JAK1
- JAK1 -> STAT3
- STAT3 -> NFKB1/RELA
- IL6 -> the complex of IL6R + IL6ST
- the complex of IL6R + IL6ST -> JAK1
- 122430223 [FCGR2A] -> SYK
- 122430223 [FCGR2A] -> MAPK3 group (MAPK3, MAPK1, MAPK12, MAPK11, MAPK14, MAPK13, 122447261 [ERK]) (indirect effect)
- SYK -> PIK3CA group (PIK3CA, PIK3CD, PIK3R3, PIK3R2, PIK3R1, 122445271 [PIK3CA_B_D]); PLCG1/PLCG2
- PLCG1/PLCG2 -> Diacylglycerol
- Diacylglycerol -> PRKCA/PRKCB/PRKCG
- TLR2/TLR4 -> MYD88
- MYD88 -> IRAK1/IRAK4
- IRAK1/IRAK4 -> TRAF6
- TRAF6 -> the complex of MAP3K7 + TAB2
- TLR7/TLR8 -> IRAK1/IRAK4
- TLR3 -> TRAF3
- TRAF3 -> the complex of IKBKE + TBK1
- the complex of IKBKE + TBK1 -> IRF3 (phosphorylation)
- IRF3 => 122452950 [IFNA] group (122452950 [IFNA], 122452998 [IFNA], 122452999 [IFNA], 122453000 [IFNA], 122453001 [IFNA], 122453141 [IFNA], 122453310 [IFNA], 122453350 [IFNA]); 122453394 [IFNB] group (122453394 [IFNB], 122453395 [IFNB], 122453396 [IFNB], 122453397 [IFNB], 122453398 [IFNB], 122453400 [IFNB])
- MAP3K7 -> MAPK10/MAPK9/MAPK8 (indirect effect)
- MAP3K7 -> CHUK/IKBKB/IKBKG (phosphorylation)
- MAPK10/MAPK9/MAPK8 -> JUN/FOS (phosphorylation)
- CHUK/IKBKB/IKBKG phosphorylates NFKBIB/NFKBIA
- ISG15 --- IFIH1
- IFIH1 -> MAVS
- MAVS -> TRAF3
- RIGI/122452766 [RIGI] -> MAVS
- CASP1 -> IL1B
- ISG15 --- IRF3
- CGAS -> Cyclic GMP-AMP
- Cyclic GMP-AMP -> STING1
- STING1 --- TBK1
- TBK1 -> IRF3
- IFNAR1/IFNAR2 --- JAK1/TYK2
- JAK1/TYK2 -> STAT1; STAT2 (phosphorylation)
- STAT2 --- IRF9
- IRF9 => ADAR; 122422833 [OAS] group (122422833 [OAS], 122422844 [OAS], 122422848 [OAS], 122422854 [OAS]); MX2/MX1; EIF2AK2
- STAT1 --- IRF9
- C1QA group (C1QA, C1QB, C1QC, C1R, C1S) -> C2
- CFB -> C3
- C3 -> C3AR1
- C5 -> C5 group (C5, C6, C7, C8A, C8B, C8G, C9); C5AR1
- C5AR1 -> SELP; VWF (indirect effect)
- C6 group (C6, C7, C8A, C8B, C8G, C9) -> C5 group
- MBL2/122446278 [MBL] -> MASP1/MASP2
- MASP1/MASP2 -> MASP1; F2
- F2 -> F13A1/F13B

Genes:
- PIK3CA (122444906): phosphatidylinositol 4,5-bisphosphate 3-kinase catalytic subunit alpha isoform [K00922; EC 2.7.1.153]
- 122445271: phosphatidylinositol 4 [K00922; EC 2.7.1.153]
- PIK3CD (122451688): phosphatidylinositol 4,5-bisphosphate 3-kinase catalytic subunit delta isoform isoform X1 [K00922; EC 2.7.1.153]
- PLCG1 (122448704): 1-phosphatidylinositol 4,5-bisphosphate phosphodiesterase gamma-1 [K01116; EC 3.1.4.11]
- 122433363: angiotensin-converting enzyme-like protein Ace3 [K01283; EC 3.4.15.1]
- 122439786: angiotensin-converting enzyme isoform X1 [K01283; EC 3.4.15.1]
- F2 (122449815): prothrombin [K01313; EC 3.4.21.5]
- C1R (122423663): complement C1r subcomponent isoform X1 [K01330; EC 3.4.21.41]
- C1S (122423699): complement C1s subcomponent [K01331; EC 3.4.21.42]
- C2 (122429826): complement C2 isoform X1 [K01332; EC 3.4.21.43]
- CFB (122429827): complement factor B [K01335; EC 3.4.21.47]
- CASP1 (122449949): caspase-1 isoform X1 [K01370; EC 3.4.22.36]
- 122449754: interstitial collagenase-like [K01388; EC 3.4.24.7]
- 122450309: LOW QUALITY PROTEIN: interstitial collagenase-like [K01388; EC 3.4.24.7]
- 122450308: stromelysin-1-like [K01394; EC 3.4.24.17]
- NFKB1 (122422050): nuclear factor NF-kappa-B p105 subunit isoform X1 [K02580]
- NFKBIB (122420247): NF-kappa-B inhibitor beta [K02581]
- PIK3R3 (122437038): phosphatidylinositol 3-kinase regulatory subunit gamma isoform X1 [K02649]
- PIK3R2 (122440740): LOW QUALITY PROTEIN: phosphatidylinositol 3-kinase regulatory subunit beta [K02649]
- PIK3R1 (122454626): phosphatidylinositol 3-kinase regulatory subunit alpha isoform X1 [K02649]
- PRKCA (122424748): protein kinase C alpha type isoform X1 [K02677; EC 2.7.11.13]
- RPL10A (122429200): 60S ribosomal protein L10a [K02865]
- 122420685: 60S ribosomal protein L10-like [K02866]
- 122421461: 60S ribosomal protein L10-like [K02866]
- 122422707: 60S ribosomal protein L10-like [K02866]
- 122423218: 60S ribosomal protein L10-like [K02866]
- 122423441: 60S ribosomal protein L10-like [K02866]
- 122426861: 60S ribosomal protein L10-like [K02866]
- 122428342: 60S ribosomal protein L10-like [K02866]
- 122428863: 60S ribosomal protein L10-like [K02866]
- 122429552: 60S ribosomal protein L10 [K02866]
- 122429614: 60S ribosomal protein L10-like [K02866]
- RPL10 (122434787): 60S ribosomal protein L10 isoform X1 [K02866]
- 122444116: 60S ribosomal protein L10-like [K02866]
- 122444785: 60S ribosomal protein L10-like [K02866]
- 122445101: 60S ribosomal protein L10-like [K02866]
- 122445587: 60S ribosomal protein L10-like [K02866]
- 122447821: 60S ribosomal protein L10-like [K02866]
- 122450939: 60S ribosomal protein L10-like [K02866]
- 122451081: 60S ribosomal protein L10-like [K02866]
- 122451124: 60S ribosomal protein L10-like [K02866]
- 122453100: 60S ribosomal protein L10-like [K02866]
- 122423662: 60S ribosomal protein L11-like [K02868]
- RPL11 (122426562): 60S ribosomal protein L11 isoform X1 [K02868]
- 122425386: 60S ribosomal protein L12-like [K02870]
- 122426273: 60S ribosomal protein L12-like [K02870]
- 122430512: 60S ribosomal protein L12-like [K02870]
- 122432838: 60S ribosomal protein L12-like isoform X1 [K02870]
- 122432840: 60S ribosomal protein L12-like [K02870]
- 122433080: 60S ribosomal protein L12 [K02870]
- 122435417: 60S ribosomal protein L12-like [K02870]
- 122435534: 60S ribosomal protein L12-like [K02870]
- 122438331: 60S ribosomal protein L12-like [K02870]
- 122440058: 60S ribosomal protein L12-like [K02870]
- 122440680: 60S ribosomal protein L12-like [K02870]
- RPL12 (122442189): 60S ribosomal protein L12 [K02870]
- 122442310: 60S ribosomal protein L12-like [K02870]
- 122442327: 60S ribosomal protein L12-like [K02870]
- 122446518: 60S ribosomal protein L12-like [K02870]
- 122447208: 60S ribosomal protein L12-like [K02870]
- 122447825: 60S ribosomal protein L12-like [K02870]
- 122448120: 60S ribosomal protein L12-like [K02870]
- 122453222: 60S ribosomal protein L12 [K02870]
- 122454740: 60S ribosomal protein L12-like [K02870]
- RPL13A (122420111): 60S ribosomal protein L13a isoform X1 [K02872]
- RPL13 (122421083): 60S ribosomal protein L13 [K02873]
- 122451145: 60S ribosomal protein L13-like [K02873]
- RPL14 (122425077): 60S ribosomal protein L14 [K02875]
- 122426690: 60S ribosomal protein L14-like [K02875]
- 122439185: 60S ribosomal protein L14-like [K02875]
- RPL15 (122432345): 60S ribosomal protein L15 [K02877]
- 122434852: 60S ribosomal protein L15-like [K02877]
- 122422360: 60S ribosomal protein L17-like [K02880]
- 122425556: 60S ribosomal protein L17-like [K02880]
- 122425583: 60S ribosomal protein L17-like [K02880]
- 122425588: 60S ribosomal protein L17-like [K02880]
- 122426326: 60S ribosomal protein L17-like [K02880]
- 122426404: 60S ribosomal protein L17-like [K02880]
- 122428151: 60S ribosomal protein L17-like [K02880]
- 122429666: 60S ribosomal protein L17-like [K02880]
- 122430502: 60S ribosomal protein L17-like [K02880]
- 122430871: 60S ribosomal protein L17-like [K02880]
- 122431065: 60S ribosomal protein L17-like [K02880]
- 122432250: 60S ribosomal protein L17-like [K02880]
- 122437739: 60S ribosomal protein L17-like [K02880]
- 122439470: 60S ribosomal protein L17 [K02880]
- 122440480: 60S ribosomal protein L17-like isoform X1 [K02880]
- 122441709: 60S ribosomal protein L17-like [K02880]
- 122443184: 60S ribosomal protein L17-like [K02880]
- 122445504: 60S ribosomal protein L17-like [K02880]
- 122450043: 60S ribosomal protein L17-like [K02880]
- 122450587: 60S ribosomal protein L17-like [K02880]
- 122453860: 60S ribosomal protein L17 [K02880]
- 122454256: 60S ribosomal protein L17-like [K02880]
- 122455300: 60S ribosomal protein L17 [K02880]
- RPL18A (122440729): 60S ribosomal protein L18a [K02882]
- RPL18 (122420266): 60S ribosomal protein L18 isoform X1 [K02883]
- 122422784: 60S ribosomal protein L19-like [K02885]
- 122434165: 60S ribosomal protein L19-like [K02885]
- 122451787: 60S ribosomal protein L19 [K02885]
- 122428215: 60S ribosomal protein L21-like [K02889]
- 122431427: 60S ribosomal protein L21-like [K02889]
- 122433809: 60S ribosomal protein L21-like [K02889]
- 122436684: 60S ribosomal protein L21 [K02889]
- 122447370: 60S ribosomal protein L21-like [K02889]
- RPL21 (122447475): 60S ribosomal protein L21 [K02889]
- 122449607: 60S ribosomal protein L21-like [K02889]
- 122423897: 60S ribosomal protein L22-like [K02891]
- 122429983: 60S ribosomal protein L22-like 1 [K02891]
- 122440103: 60S ribosomal protein L22-like 1 [K02891]
- RPL22L1 (122444942): 60S ribosomal protein L22-like 1 [K02891]
- 122451070: 60S ribosomal protein L22-like 1 [K02891]
- RPL22 (122451929): 60S ribosomal protein L22 [K02891]
- 122420081: 60S ribosomal protein L23a-like [K02893]
- 122421458: 60S ribosomal protein L23a-like [K02893]
- 122426103: 60S ribosomal protein L23a [K02893]
- 122427591: 60S ribosomal protein L23a-like [K02893]
- 122436931: 60S ribosomal protein L23a-like [K02893]
- 122437062: 60S ribosomal protein L23a-like [K02893]
- 122438408: 60S ribosomal protein L23a-like [K02893]
- 122439863: 60S ribosomal protein L23a-like [K02893]
- 122439894: 60S ribosomal protein L23a-like [K02893]
- 122442655: 60S ribosomal protein L23a-like [K02893]
- 122446359: 60S ribosomal protein L23a-like [K02893]
- RPL23A (122448420): 60S ribosomal protein L23a [K02893]
- 122448982: 60S ribosomal protein L23a-like [K02893]
- 122451157: 60S ribosomal protein L23a-like [K02893]
- 122453013: 60S ribosomal protein L23a-like [K02893]
- 122453318: 60S ribosomal protein L23a-like [K02893]
- 122453345: 60S ribosomal protein L23a-like [K02893]
- 122453996: 60S ribosomal protein L23a-like [K02893]
- 122454746: 60S ribosomal protein L23a-like [K02893]
- 122429778: 60S ribosomal protein L23 [K02894]
- 122434069: 60S ribosomal protein L23 [K02894]
- RPL24 (122428677): 60S ribosomal protein L24 [K02896]
- 122442040: 60S ribosomal protein L24 [K02896]
- RSL24D1 (122443583): probable ribosome biogenesis protein RLP24 [K02896]
- 122423396: 60S ribosomal protein L26-like [K02898]
- 122424993: 60S ribosomal protein L26-like [K02898]
- 122427785: 60S ribosomal protein L26-like [K02898]
- 122431700: 60S ribosomal protein L26-like [K02898]
- 122435711: 60S ribosomal protein L26-like [K02898]
- 122437750: 60S ribosomal protein L26-like [K02898]
- RPL26 (122445426): 60S ribosomal protein L26 [K02898]
- 122451472: 60S ribosomal protein L26-like [K02898]
- 122452478: 60S ribosomal protein L26 [K02898]
- RPL26L1 (122454157): 60S ribosomal protein L26-like 1 [K02898]
- 122455253: 60S ribosomal protein L26-like [K02898]
- 122438589: 60S ribosomal protein L27a [K02900]
- RPL27A (122449619): 60S ribosomal protein L27a [K02900]
- 122451192: 60S ribosomal protein L27a-like [K02900]
- 122438383: 60S ribosomal protein L27-like [K02901]
- RPL27 (122441278): 60S ribosomal protein L27 [K02901]
- 122441576: 60S ribosomal protein L27-like [K02901]
- 122420998: 60S ribosomal protein L28-like [K02903]
- RPL28 (122421070): 60S ribosomal protein L28 [K02903]
- RPL29 (122424704): 60S ribosomal protein L29 [K02905]
- 122430937: 60S ribosomal protein L29-like [K02905]
- 122425021: 60S ribosomal protein L30 [K02908]
- 122426618: 60S ribosomal protein L30-like [K02908]
- RPL30 (122451201): 60S ribosomal protein L30 [K02908]
- 122452198: 60S ribosomal protein L30-like [K02908]
- 122455254: 60S ribosomal protein L30-like [K02908]
- 122426390: 60S ribosomal protein L31-like [K02910]
- 122429560: 60S ribosomal protein L31-like [K02910]
- 122435425: 60S ribosomal protein L31-like [K02910]
- 122435491: 60S ribosomal protein L31-like [K02910]
- 122438911: 60S ribosomal protein L31-like [K02910]
- RPL31 (122441423): 60S ribosomal protein L31 [K02910]
- 122445325: 60S ribosomal protein L31-like [K02910]
- 122447929: 60S ribosomal protein L31-like [K02910]
- RPL32 (122425149): 60S ribosomal protein L32 [K02912]
- 122435412: 60S ribosomal protein L32-like [K02912]
- 122447318: 60S ribosomal protein L32 [K02912]
- 122453603: 60S ribosomal protein L32-like [K02912]
- 122420377: 60S ribosomal protein L34-like [K02915]
- RPL34 (122422304): 60S ribosomal protein L34 [K02915]
- 122434346: 60S ribosomal protein L34-like [K02915]
- 122437256: 60S ribosomal protein L34-like [K02915]
- 122453171: 60S ribosomal protein L34-like [K02915]
- 122423567: 60S ribosomal protein L35a-like [K02917]
- 122425346: 60S ribosomal protein L35a-like [K02917]
- 122425347: 60S ribosomal protein L35a-like [K02917]
- RPL35A (122444664): 60S ribosomal protein L35a [K02917]
- 122454523: 60S ribosomal protein L35a-like [K02917]
- 122454540: 60S ribosomal protein L35a-like [K02917]
- 122436997: 60S ribosomal protein L35 [K02918]
- RPL35 (122442156): 60S ribosomal protein L35 [K02918]
- 122444774: 60S ribosomal protein L35-like [K02918]
- 122428764: 60S ribosomal protein L36-like [K02920]
- 122435548: 60S ribosomal protein L36-like [K02920]
- 122439670: 60S ribosomal protein L36-like [K02920]
- RPL36 (122440272): 60S ribosomal protein L36 isoform X1 [K02920]
- 122422153: 60S ribosomal protein L37a [K02921]
- RPL37A (122426118): 60S ribosomal protein L37a [K02921]
- 122437926: 60S ribosomal protein L37a-like [K02921]
- 122439641: 60S ribosomal protein L37a [K02921]
- 122443818: 60S ribosomal protein L37a-like [K02921]
- 122450246: 60S ribosomal protein L37a-like [K02921]
- 122452179: 60S ribosomal protein L37a-like [K02921]
- 122452282: 60S ribosomal protein L37a-like [K02921]
- 122449570: 60S ribosomal protein L37 [K02922]
- 122450359: 60S ribosomal protein L37-like [K02922]
- RPL37 (122454168): 60S ribosomal protein L37 [K02922]
- RPL38 (122432648): 60S ribosomal protein L38 [K02923]
- 122448463: 60S ribosomal protein L38-like [K02923]
- 122421914: 60S ribosomal protein L39-like [K02924]
- 122423056: 60S ribosomal protein L39-like [K02924]
